Murein Biosynthesis in Leptospira kmetyi serovar Malaysia str Bejo Iso9
Subsystem of EMBL GEMs Leptospira kmetyi serovar Malaysia str Bejo Iso9, a genome-scale metabolic model of Leptospira kmetyi serovar Malaysia str Bejo Iso9. It holds 10 reactions and 8 genes.
The model file names no subsystems; reactions are grouped by the subsystem or pathway that their identifiers have in BiGG, VMH, KEGG or MetaCyc, so a group may be only a fragment of its pathway.

1. N-Acetylneuraminate pyruvate-lyase, EC 2.5.1.56
   N-Acetyl-D-mannosamine + H2O + Phosphoenolpyruvate => N-Acetylneuraminate + Phosphate  (cytosol)
   Genes: WP_010575216.1

2. Murein D,D-carboxypeptidase (murein5p3p) (periplasm), EC 3.4.16.4
   H2O + Two linked disacharide pentapeptide and tripeptide murein units (uncrosslinked, middle of chain) => D-Alanine + Two linked disacharide tetrapeptide and tripeptide murein units (uncrosslinked, middle of chain)  (periplasm)

3. Murein polymerizing transglycosylase
   2 Undecaprenyl-diphospho-N-acetylmuramoyl-(N-acetylglucosamine)-L-ala-D-glu-meso-2,6-diaminopimeloyl-D-ala-D-ala [cytosol] => 2 H+ [cytosol] + 2 Undecaprenyl diphosphate [cytosol] + Two linked disacharide pentapeptide murein units (uncrosslinked, middle of chain) [periplasm]
   Genes: WP_010572727.1 or WP_010575549.1 or WP_020985567.1 or WP_020986662.1 or (WP_020986089.1 and WP_020986662.1) or (WP_020986089.1 and WP_020986798.1)

4. Murein crosslinking transpeptidase 1A:(A2pm->D-ala) (periplasm)
   Two linked disacharide pentapeptide murein units (uncrosslinked, middle of chain) => D-Alanine + Two disacharide linked murein units, pentapeptide crosslinked tetrapeptide (A2pm->D-ala) (middle of chain)  (periplasm)
   Genes: WP_010574151.1 or WP_020986662.1

5. Murein D,D-carboxypeptidase (murein5px4p) (periplasm), EC 3.4.16.4
   H2O + Two disacharide linked murein units, pentapeptide crosslinked tetrapeptide (A2pm->D-ala) (middle of chain) => D-Alanine + Two disacharide linked murein units, tetrapeptide corsslinked tetrapeptide (A2pm->D-ala) (middle of chain)  (periplasm)

6. Murein crosslinking transpeptidase 1B:(A2pm->A2pm) (periplasm)
   Two linked disacharide pentapeptide murein units (uncrosslinked, middle of chain) => D-Alanyl-D-alanine + Two disacharide linked murein units, pentapeptide corsslinked tripeptide (A2pm->A2pm) (middle of chain)  (periplasm)
   Genes: WP_010574151.1 or WP_020986662.1

7. Murein L,D-carboxypeptidase (murein5px3p) (periplasm), EC 3.4.17.13
   H2O + Two disacharide linked murein units, pentapeptide corsslinked tripeptide (A2pm->A2pm) (middle of chain) => D-Alanyl-D-alanine + Two disacharide linked murein units, tripeptide crosslinked tripeptide (A2pm->A2pm) (middle of chain)  (periplasm)

8. Murein polymerizing transglycosylase 2 (three linked units)
   Undecaprenyl-diphospho-N-acetylmuramoyl-(N-acetylglucosamine)-L-ala-D-glu-meso-2,6-diaminopimeloyl-D-ala-D-ala [cytosol] + Two linked disacharide pentapeptide murein units (uncrosslinked, middle of chain) [periplasm] => H+ [cytosol] + Undecaprenyl diphosphate [cytosol] + Three linked disacharide pentapeptide murein units (uncrosslinked, middle of chain) [periplasm]
   Genes: WP_020986662.1 or (WP_020986089.1 and WP_020986662.1) or (WP_020986089.1 and WP_020986798.1)

9. Murein crosslinking transpeptidase 1A:(A2pm->D-ala) (periplasm)
   Three linked disacharide pentapeptide murein units (uncrosslinked, middle of chain) => 2 D-Alanine + Three disacharide linked murein units (pentapeptide crosslinked tetrapeptide (A2pm->D-ala) tetrapeptide corsslinked tetrapeptide (A2pm->D-ala)) (middle of chain)  (periplasm)
   Genes: WP_010574151.1 or WP_020986662.1

10. Murein D,D-carboxypeptidase (murein5px4px4p) (periplasm), EC 3.4.16.4
   H2O + Three disacharide linked murein units (pentapeptide crosslinked tetrapeptide (A2pm->D-ala) tetrapeptide corsslinked tetrapeptide (A2pm->D-ala)) (middle of chain) => D-Alanine + Three disacharide linked murein units (tetrapeptide crosslinked tetrapeptide (A2pm->D-ala) & tetrapeptide corsslinked tetrapeptide (A2pm->D-ala)) (middle of chain)  (periplasm)